A KEGG organism pathway
Organism: Aerococcus sanguinicola (Prokaryotes > Bacteria > Bacilli > Aerococcus)
The steps and any description are KEGG's general ones. This genome's genes are matched to them by orthology.

## Genes
  AWM72_05340: D-alanine--D-alanine ligase [K01921; EC 6.3.2.4]
  AWM72_02270: alanine racemase [K01775; EC 5.1.1.1]
  AWM72_05345: UDP-N-acetylmuramoyl-tripeptide--D-alanyl-D-alanine ligase [K01929; EC 6.3.2.10]
  AWM72_01455: phospho-N-acetylmuramoyl-pentapeptide-transferase [K01000; EC 2.7.8.13]
  AWM72_01445: UDP-N-acetylglucosamine--N-acetylmuramyl-(pentapeptide) pyrophosphoryl-undecaprenol N-acetylglucosamine transferase [K02563; EC 2.4.1.227]
  AWM72_02305: hypothetical protein [K07260; EC 3.4.17.14]

This pathway is Vancomycin resistance - Aerococcus sanguinicola.
KEGG pathway asan01502
Class: Human Diseases > Drug resistance: antimicrobial
